Organism: Candidatus Rhodobacter oscarellae. Proteins placed by automatic annotation (unreviewed entries).

Sub-pathway: 5-phospho-alpha-D-ribose 1-diphosphate from D-ribose 5-phosphate (route I)
Step 1 of 1: ribose-phosphate diphosphokinase (EC 2.7.6.1). Genes: prs (AIOL_001052, A0A0J9E021)
  D-ribose 5-phosphate + ATP = 5-phospho-alpha-D-ribose 1-diphosphate + AMP + H(+) [RHEA:15609]

Sub-pathway: 5-phospho-alpha-D-ribose 1-diphosphate from D-ribose 5-phosphate (route II)
Step 3 of 3: ribose 1,5-bisphosphate phosphokinase (EC 2.7.4.23). Genes: phnN (AIOL_003723, A0A0J9EAQ2)
  alpha-D-ribose 1,5-bisphosphate + ATP = 5-phospho-alpha-D-ribose 1-diphosphate + ADP [RHEA:20109]

Not placed at a step:
Member: phosphopentomutase (EC 5.4.2.7). Genes: deoB (AIOL_000845, A0A0J9EDD7)
  alpha-D-ribose 1-phosphate = D-ribose 5-phosphate [RHEA:18793]
  2-deoxy-alpha-D-ribose 1-phosphate = 2-deoxy-D-ribose 5-phosphate [RHEA:27658]

Pathway: 5-phospho-alpha-D-ribose 1-diphosphate biosynthesis (metabolic intermediate biosynthesis) in Candidatus Rhodobacter oscarellae.
